Target: Cited4
Organism: Mus musculus (translated from human by orthology)
Identifier: Q9WUL8
Protein name: Cbp/p300-interacting transactivator 4

Regulation collected from pathway and interaction resources:
1. Binding partners, no direction known: Ep300 [HPRD, Lit-BM-17; PMID 11744733]